EMBL GEMs Nocardia lijiangensis NBRC 108240: Histidine metabolism
Organism: Nocardia lijiangensis NBRC 108240
15 reactions and 18 genes.
The model file names no subsystems; reactions are grouped by the subsystem or pathway that their identifiers have in BiGG, VMH, KEGG or MetaCyc, so a group may be only a fragment of its pathway.

reaction | equation | compartment | EC | gene rule | PMID
ALLTAHr: Allantoate amidinohydrolase  reversible | Allantoate + H2O ⇌ (-)-Ureidoglycolate + Urea | cytosol | 3.5.3.4 | WP_067840944.1 | -
PRPPS: Phosphoribosylpyrophosphate synthetase | ATP + Alpha-D-Ribose 5-phosphate ⇌ AMP + H+ + 5-Phospho-alpha-D-ribose 1-diphosphate | cytosol | 2.7.6.1 | WP_067835506.1 | -
ATPPRT: ATP phosphoribosyltransferase | ATP + 5-Phospho-alpha-D-ribose 1-diphosphate → Diphosphate + 1-(5-Phosphoribosyl)-ATP | cytosol | 2.4.2.17 | WP_067847675.1 | -
PRATPP: Phosphoribosyl-ATP pyrophosphatase | H2O + 1-(5-Phosphoribosyl)-ATP → H+ + Diphosphate + 1-(5-Phosphoribosyl)-AMP | cytosol | 3.6.1.31 | WP_067847679.1 | -
PRAMPC: Phosphoribosyl-AMP cyclohydrolase | H2O + 1-(5-Phosphoribosyl)-AMP → 1-(5-Phosphoribosyl)-5-[(5-phosphoribosylamino)methylideneamino]imidazole-4-carboxamide | cytosol | 3.5.4.19 | WP_067846745.1 | -
PRMICI: 1-(5-phosphoribosyl)-5-[(5-phosphoribosylamino)methylideneamino)imidazole-4-carboxamide isomerase | 1-(5-Phosphoribosyl)-5-[(5-phosphoribosylamino)methylideneamino]imidazole-4-carboxamide ⇌ 5-[(5-phospho-1-deoxyribulos-1-ylamino)methylideneamino]-1-(5-phosphoribosyl)imidazole-4-carboxamide | cytosol | 5.3.1.16 | WP_067846783.1 | -
IG3PS: Imidazole-glycerol-3-phosphate synthase | L-Glutamine + 5-[(5-phospho-1-deoxyribulos-1-ylamino)methylideneamino]-1-(5-phosphoribosyl)imidazole-4-carboxamide → 5-Amino-1-(5-Phospho-D-ribosyl)imidazole-4-carboxamide + D-erythro-1-(Imidazol-4-yl)glycerol 3-phosphate + L-Glutamate + H+ | cytosol | 4.1.3.- | WP_067846748.1 | -
IGPDH: Imidazoleglycerol-phosphate dehydratase | D-erythro-1-(Imidazol-4-yl)glycerol 3-phosphate → H2O + 3-(Imidazol-4-yl)-2-oxopropyl phosphate | cytosol | 4.2.1.19 | WP_067846790.1 | -
HSTPT: Histidinol-phosphate transaminase | L-Glutamate + 3-(Imidazol-4-yl)-2-oxopropyl phosphate → 2-Oxoglutarate + L-Histidinol phosphate | cytosol | 2.6.1.9 | WP_067840152.1 or WP_067845829.1 or WP_067846760.1 | -
HISTP: Histidinol-phosphatase | H2O + L-Histidinol phosphate → L-Histidinol + Phosphate | cytosol | 3.1.3.15 | WP_067840560.1 | -
HISTD: Histidinol dehydrogenase | H2O + L-Histidinol + 2 NAD+ → 3 H+ + L-Histidine + 2 NADH | cytosol | 1.1.1.23 | WP_067846763.1 | -
HISDr: Histidase r | L-Histidine → Ammonium + Urocanate | cytosol | 4.3.1.3 | WP_067845214.1 | -
URCN: Urocanase | H2O + Urocanate → 4-Imidazolone-5-propanoate | cytosol | 4.2.1.49 | WP_067844034.1 or WP_067845190.1 | -
IZPN: Imidazolonepropionase | H2O + 4-Imidazolone-5-propanoate → H+ + N-Formimidoyl-L-glutamate | cytosol | 3.5.2.7 | WP_067844028.1 | -
FGLU: Formimidoylglutamase | H+ + H2O + N-Formimidoyl-L-glutamate → L-Glutamate + Formamide | cytosol | 3.5.3.8 | WP_067844025.1 | -

Genes: WP_067840944.1, WP_067847675.1, WP_067844025.1, WP_067845214.1, WP_067846763.1, WP_067840560.1, WP_067840152.1, WP_067845829.1, WP_067846760.1, WP_067846748.1, WP_067846790.1, WP_067844028.1, WP_067846745.1, WP_067847679.1, WP_067846783.1, WP_067835506.1, WP_067844034.1, WP_067845190.1